# Alanine, aspartate and glutamate metabolism - Pseudoleptotrichia goodfellowii
KEGG pathway lgo00250
Organism: Pseudoleptotrichia goodfellowii (Prokaryotes > Bacteria > Fusobacteriota > Pseudoleptotrichia)
Genes are placed on KEGG's reference pathway by orthology. The organism may not use every step.
Class: Metabolism > Amino acid metabolism

[Reactions]
* L-Glutamate <=> Ammonia + 2-Oxoglutarate. L-Glutamate + NAD+ + H2O <=> 2-Oxoglutarate + Ammonia + NADH + H+ (R00243, EC 1.4.1.2). Catalysed by glutamate dehydrogenase: JCM16774_0901.
* L-Glutamate => L-Glutamine. ATP + L-Glutamate + Ammonia <=> ADP + Orthophosphate + L-Glutamine (R00253, EC 6.3.1.2). Catalysed by glutamine synthetase: JCM16774_0944.
* L-Glutamine => D-Glucosamine 6-phosphate. L-Glutamine + D-Fructose 6-phosphate <=> L-Glutamate + D-Glucosamine 6-phosphate (R00768, EC 2.6.1.16). Catalysed by glutamine---fructose-6-phosphate transaminase (isomerizing): JCM16774_0714.
* L-Glutamine => 5-Phosphoribosylamine. 5-Phosphoribosylamine + Diphosphate + L-Glutamate <=> L-Glutamine + 5-Phospho-alpha-D-ribose 1-diphosphate + H2O (R01072, EC 2.4.2.14). Catalysed by amidophosphoribosyltransferase: JCM16774_1218.
* L-Aspartate <=> Oxaloacetate. L-Aspartate + 2-Oxoglutarate <=> Oxaloacetate + L-Glutamate (R00355, EC 2.6.1.1). Catalysed by aspartate aminotransferase: JCM16774_1267.
* L-Aspartate => L-Asparagine. ATP + L-Aspartate + Ammonia <=> AMP + Diphosphate + L-Asparagine (R00483, EC 6.3.1.1). Catalysed by aspartate--ammonia ligase: asnA1 (JCM16774_1467).
* L-Asparagine => L-Aspartate. L-Asparagine + H2O <=> L-Aspartate + Ammonia (R00485, EC 3.5.1.1). Catalysed by L-asparaginase: JCM16774_1183.
* L-Aspartate => N6-(1,2-Dicarboxyethyl)-AMP. GTP + IMP + L-Aspartate <=> GDP + Orthophosphate + N6-(1,2-Dicarboxyethyl)-AMP (R01135, EC 6.3.4.4). Catalysed by adenylosuccinate synthase: JCM16774_1453.
* N6-(1,2-Dicarboxyethyl)-AMP => Fumarate. N6-(1,2-Dicarboxyethyl)-AMP <=> Fumarate + AMP (R01083, EC 4.3.2.2). Catalysed by adenylosuccinate lyase: JCM16774_1452.
* L-Aspartate => N-Carbamoyl-L-aspartate. Carbamoyl phosphate + L-Aspartate <=> Orthophosphate + N-Carbamoyl-L-aspartate (R01397, EC 2.1.3.2). Catalysed by aspartate carbamoyltransferase catalytic subunit: JCM16774_1159; aspartate carbamoyltransferase regulatory subunit: pyrI (JCM16774_1160).
